Bacterial secretion system - Methanobrevibacter olleyae
KEGG pathway mol03070
Organism: Methanobrevibacter olleyae (Prokaryotes > Archaea > Methanobacteriota > Methanobrevibacter)
Projected from a reference pathway through KEGG orthologs, so not all of it need apply to this organism.
Class: Environmental Information Processing > Membrane transport

Gram-negative bacteria secrete a wide range of proteins whose functions include biogenesis of organelles, such as pilli and flagella, nutrient acquisition, virulence, and efflux of drugs and other toxins. Six distinct secretion systems have been shown to mediate protein export through the inner and outer membranes of Gram-negative bacteria. These pathways are highly conserved throughout the Gram-negative bacterial species. In Gram-positive bacteria, secreted proteins are commonly translocated across the single membrane by the Sec pathway or the two-arginine (Tat) pathway.

Genes:
YLM1_1179: protein export membrane protein SecD [K03072]
YLM1_1178: protein export membrane protein SecF [K03074]
YLM1_0461: preprotein translocase subunit SecY [K03076]
YLM1_0076: signal recognition particle receptor FtsY [K03110]
YLM1_1513: signal recognition particle SRP54 protein [K03106; EC 3.6.5.4]
